Organism: Ceratophyllum demersum
Source: MapMan bin assignment (PLAZA 5.0)

Genes assigned to this bin (4):
CDE01G0773 CDE06G1235 CDE04G0563 CDE06G0168

MapMan bin: Cytoskeleton organisation > microfilament network > actin polymerisation > formin actin filament elongation factor activities > group-II formin
Identifier: 20.2.2.6.2
Parent bin: Cytoskeleton organisation > microfilament network > actin polymerisation > formin actin filament elongation factor activities
